CMP-3-deoxy-D-manno-octulosonate biosynthesis in Selenihalanaerobacter shriftii

Class: Nucleotide-sugar biosynthesis. Proteins placed by automatic annotation (unreviewed entries).

Sub-pathway: CMP-3-deoxy-D-manno-octulosonate from 3-deoxy-D-manno-octulosonate and CTP
Step 1 of 1: 3-deoxy-manno-octulosonate cytidylyltransferase (EC 2.7.7.38). Genes: kdsB (SAMN02745118_00936, A0A1T4KY88)
  3-deoxy-alpha-D-manno-oct-2-ulosonate + CTP = CMP-3-deoxy-beta-D-manno-octulosonate + diphosphate [RHEA:23448]
